# Carbapenem biosynthesis - Sodalis praecaptivus
KEGG pathway sod00332
Organism: Sodalis praecaptivus (Prokaryotes > Bacteria > Enterobacteria > Sodalis)
The steps and any description are KEGG's general ones. This genome's genes are matched to them by orthology.
Class: Metabolism > Biosynthesis of other secondary metabolites

[Reactions]
L-Glutamate => L-Glutamyl 5-phosphate. ATP + L-Glutamate <=> ADP + L-Glutamyl 5-phosphate (R00239, EC 2.7.2.11). Catalysed by glutamate 5-kinase: proB (Sant_3143).
L-Glutamyl 5-phosphate => L-Glutamate 5-semialdehyde. L-Glutamate 5-semialdehyde + Orthophosphate + NADP+ <=> L-Glutamyl 5-phosphate + NADPH + H+ (R03313, EC 1.2.1.41). Catalysed by glutamate-5-semialdehyde dehydrogenase: proA (Sant_3142).
